Pathway: Retinol metabolism - Gekko japonicus (Schlegel's Japanese gecko)
KEGG pathway gja00830
Organism: Gekko japonicus (Schlegel's Japanese gecko) (Eukaryotes > Animals > Reptiles > Squamata)
The steps and any description are KEGG's general ones. This genome's genes are matched to them by orthology.
Class: Metabolism > Metabolism of cofactors and vitamins

[Reactions]
beta-Carotene => Retinal. beta-Carotene + Oxygen <=> 2 Retinal (R00032, EC 1.13.11.63). Catalysed by beta-carotene 15,15'-dioxygenase: BCO1 (107105786).
Retinal => Retinoate. Retinal + NAD+ + H2O <=> Retinoate + NADH + H+ (R02123, EC 1.2.1.36). Catalysed by retinal dehydrogenase: ALDH1A2 (107108680), ALDH1A1 (107111752), ALDH1A3 (107116104).
Retinoate => all-trans-Retinoyl-beta-glucuronide. Retinoate + UDP-glucuronate <=> all-trans-Retinoyl-beta-glucuronide + UDP (R02902, EC 2.4.1.17). Catalysed by glucuronosyltransferase: 107108341, 107112748, 107112749, 107112751, 107112753, 107112757.
Retinoate => all-trans-18-Hydroxyretinoic acid. Retinoate + [Reduced NADPH---hemoprotein reductase] + Oxygen <=> all-trans-18-Hydroxyretinoic acid + [Oxidized NADPH---hemoprotein reductase] + H2O (R08390, EC 1.14.14.1, 1.14.14.-). Catalysed by cytochrome P450 family 3 subfamily A: 107117318, 107117320, 107123864, 107125821; cytochrome P450 family 26 subfamily A: 107106479; cytochrome P450 family 26 subfamily B: 107106000; cytochrome P450 family 26 subfamily C: 107106470.
Retinoate => all-trans-5,6-Epoxyretinoic acid. Retinoate + NADPH + H+ + Oxygen <=> all-trans-5,6-Epoxyretinoic acid + NADP+ + H2O (R08391, EC 1.14.14.1). Catalysed by cytochrome P450 family 3 subfamily A: 107117318, 107117320, 107123864, 107125821.
Retinoate => all-trans-4-Hydroxyretinoic acid. Retinoate + [Reduced NADPH---hemoprotein reductase] + Oxygen <=> all-trans-4-Hydroxyretinoic acid + [Oxidized NADPH---hemoprotein reductase] + H2O (R08392, EC 1.14.14.1, 1.14.14.-). Catalysed by cytochrome P450 family 3 subfamily A: 107117318, 107117320, 107123864, 107125821; cytochrome P450 family 26 subfamily A: 107106479; cytochrome P450 family 26 subfamily B: 107106000; cytochrome P450 family 26 subfamily C: 107106470.
Retinal => Retinoate. Retinal + Oxygen + H2O <=> Retinoate + Hydrogen peroxide (R02125, EC 1.2.3.1). Catalysed by aldehyde oxidase: AOX1 (107108261), 107113599, 107113600, 107117016.
11-cis-Retinal <=> 11-cis-Retinol. 11-cis-Retinol + NAD+ <=> 11-cis-Retinal + NADH + H+ (R03048, EC 1.1.1.315, 1.1.1.-). Catalysed by 11-cis-retinol dehydrogenase / 3alpha-hydroxysteroid dehydrogenase: RDH5 (107121726); retinol dehydrogenase 10: 107110176, RDH10 (107114646).
11-cis-Retinol => 11-cis-Retinyl palmitate. Palmitoyl-CoA + 11-cis-Retinol <=> CoA + 11-cis-Retinyl palmitate (R08381, EC 2.3.1.76). Catalysed by diacylglycerol O-acyltransferase 1: DGAT1 (107110672).
11-cis-Retinol => 11-cis-Retinyl palmitate. Palmitoylphosphatidylcholine + 11-cis-Retinol <=> 11-cis-Retinyl palmitate + 2-Acyl-sn-glycero-3-phosphocholine (R08389, EC 2.3.1.135). Catalysed by phosphatidylcholine-retinol O-acyltransferase: LRAT (107109450).
11-cis-Retinal <=> 11-cis-Retinol. 11-cis-Retinol + NADP+ <=> 11-cis-Retinal + NADPH + H+ (R08380, EC 1.1.1.-). Catalysed by retinol dehydrogenase 10: 107110176, RDH10.
9-cis-Retinol <=> 9-cis-Retinal. 9-cis-Retinol + NAD+ <=> 9-cis-Retinal + NADH + H+ (R08382, EC 1.1.1.315). Catalysed by 11-cis-retinol dehydrogenase / 3alpha-hydroxysteroid dehydrogenase: RDH5.
9-cis-Retinal => 9-cis-Retinoic acid. 9-cis-Retinal + Oxygen + H2O <=> 9-cis-Retinoic acid + Hydrogen peroxide (R08384, EC 1.2.3.1). Catalysed by aldehyde oxidase: AOX1, 107113599, 107113600, 107117016.
9-cis-Retinal => 9-cis-Retinoic acid. 9-cis-Retinal + NAD+ + H2O <=> 9-cis-Retinoic acid + NADH + H+ (R08385, EC 1.2.1.36). Catalysed by retinal dehydrogenase: ALDH1A2, ALDH1A1, ALDH1A3.
9-cis-Retinol <=> 9-cis-Retinal. 9-cis-Retinol + NADP+ <=> 9-cis-Retinal + NADPH + H+ (R08383, EC 1.1.1.-). Catalysed by dehydrogenase/reductase SDR family member 4: 107112399; retinol dehydrogenase 12: RDH12 (107112214).
Retinol <=> Retinal. Retinol + NAD+ <=> Retinal + NADH + H+ (R02124, EC 1.1.1.1, 1.1.1.105). Catalysed by S-(hydroxymethyl)glutathione dehydrogenase / alcohol dehydrogenase: 107114471; retinol dehydrogenase / 3alpha-hydroxysteroid dehydrogenase: DHRS9 (107119689); retinol dehydrogenase 16: 107122565; 17beta-estradiol 17-dehydrogenase / all-trans-retinol dehydrogenase (NAD+) / 3alpha(17beta)-hydroxysteroid dehydrogenase (NAD+): HSD17B6 (107120904); alcohol dehydrogenase 1/7: 107114465, 107114466, 107114469, 107114470, 107114473, 107114475, 107114479; all-trans-retinol dehydrogenase (NAD+): 107113871, 107113872, 107113873, 107113879; dehydrogenase/reductase SDR family member 7C: DHRS7C (107113083).
Retinol => Retinyl ester. Acyl-CoA + Retinol <=> CoA + Retinyl ester (R02366, EC 2.3.1.76). Catalysed by diacylglycerol O-acyltransferase 1: DGAT1.
Retinyl ester => Retinol. Retinyl palmitate + H2O <=> Retinol + Hexadecanoic acid (R02368, EC 3.1.1.-). Catalysed by patatin-like phospholipase domain-containing protein 4: PNPLA4 (107120298).
Retinol <=> Retinyl palmitate. Palmitoyl-CoA + Retinol <=> CoA + Retinyl palmitate (R02367, EC 2.3.1.76). Catalysed by diacylglycerol O-acyltransferase 1: DGAT1.
Retinol => all-trans-13,14-Dihydroretinol. all-trans-13,14-Dihydroretinol + Acceptor <=> Retinol + Reduced acceptor (R07163, EC 1.3.99.23). Catalysed by all-trans-retinol 13,14-reductase: RETSAT (107114725).
Retinol <=> Retinal. Retinol + NADP+ <=> Retinal + NADPH + H+ (R08379, EC 1.1.1.300, 1.1.1.-). Catalysed by short-chain dehydrogenase/reductase 3: DHRS3 (107124081); dehydrogenase/reductase SDR family member 4: 107112399; retinol dehydrogenase 8: RDH8 (107114743), 107120849; retinol dehydrogenase 10: 107110176, RDH10; retinol dehydrogenase 12: RDH12.
Retinol => Retinyl ester. Phosphatidylcholine + Retinol <=> 2-Acyl-sn-glycero-3-phosphocholine + Retinyl ester (R08387, EC 2.3.1.135). Catalysed by phosphatidylcholine-retinol O-acyltransferase: LRAT.
Retinyl ester => 11-cis-Retinol. Retinyl ester + H2O <=> 11-cis-Retinol + Fatty acid (R08388, EC 3.1.1.64). Catalysed by retinoid isomerohydrolase / lutein isomerase: RPE65 (107114347).
Retinol => all-trans-3,4-Didehydroretinol. Retinol + 2 Reduced adrenal ferredoxin + 2 H+ + Oxygen <=> all-trans-3,4-Didehydroretinol + 2 Oxidized adrenal ferredoxin + 2 H2O (R11952, EC 1.14.19.53). Catalysed by all-trans-retinol 3,4-desaturase: 107113561.
